UMP biosynthesis via de novo pathway in Deinococcus xianganensis

Class: Pyrimidine metabolism. Proteins placed by automatic annotation (unreviewed entries).

Sub-pathway: (S)-dihydroorotate from bicarbonate
Step 1 of 3: carbamoyl-phosphate synthase (glutamine-hydrolyzing) (EC 6.3.5.5); glutaminase (EC 3.5.1.2). Genes: carA (GLX28_05410, A0A6I4YJ71)
  hydrogencarbonate + L-glutamine + 2 ATP + H2O = carbamoyl phosphate + L-glutamate + 2 ADP + phosphate + 2 H(+) [RHEA:18633]
  L-glutamine + H2O = L-glutamate + NH4(+) [RHEA:15889]
Step 1 of 3: carbamoyl-phosphate synthase (glutamine-hydrolyzing) (EC 6.3.5.5); carbamoyl-phosphate synthase (ammonia) (EC 6.3.4.16). Genes: carB (GLX28_05490, A0A6I4YCB8)
  hydrogencarbonate + L-glutamine + 2 ATP + H2O = carbamoyl phosphate + L-glutamate + 2 ADP + phosphate + 2 H(+) [RHEA:18633]
  hydrogencarbonate + NH4(+) + 2 ATP = carbamoyl phosphate + 2 ADP + phosphate + 2 H(+) [RHEA:18029]
Step 2 of 3: aspartate carbamoyltransferase (EC 2.1.3.2). Genes: pyrB (GLX28_13150, A0A6I4YJ36)
  carbamoyl phosphate + L-aspartate = N-carbamoyl-L-aspartate + phosphate + H(+) [RHEA:20013]
Step 3 of 3: dihydroorotase (EC 3.5.2.3). Genes: pyrC (GLX28_13160, A0A6I4YG92)
  (S)-dihydroorotate + H2O = N-carbamoyl-L-aspartate + H(+) [RHEA:24296]

Sub-pathway: orotate from (S)-dihydroorotate (quinone route)
Step 1 of 1: dihydroorotate dehydrogenase (quinone) (EC 1.3.5.2). Genes: pyrD (GLX28_04375, A0A6I4YNZ9)
  (S)-dihydroorotate + a quinone = orotate + a quinol [RHEA:30187]

Sub-pathway: UMP from orotate
Step 1 of 2: orotate phosphoribosyltransferase (EC 2.4.2.10). Genes: pyrE (GLX28_17605, A0A6I4YIY6)
  orotidine 5'-phosphate + diphosphate = orotate + 5-phospho-alpha-D-ribose 1-diphosphate [RHEA:10380]
Step 2 of 2: orotidine-5'-phosphate decarboxylase (EC 4.1.1.23). Genes: pyrF (GLX28_07805, A0A6I4YPV7)
  orotidine 5'-phosphate + H(+) = UMP + CO2 [RHEA:11596]
